Organism: Xenorhabdus vietnamensis. Proteins placed by automatic annotation (unreviewed entries).

Sub-pathway: pyruvate and succinate semialdehyde from 4-hydroxyphenylacetate
Step 1 of 7: flavin reductase (NADH) (EC 1.5.1.36). Genes: hpaC (Xvie_00321, A0A1Y2SLN3)
  a reduced flavin + NAD(+) = an oxidized flavin + NADH + 2 H(+) [RHEA:31303]

Pathway: 4-hydroxyphenylacetate degradation (aromatic compound metabolism) in Xenorhabdus vietnamensis.
